Riboflavin biosynthesis in Aureimonas flava

Class: Cofactor biosynthesis. Proteins placed by automatic annotation (unreviewed entries).

Sub-pathway: 2-hydroxy-3-oxobutyl phosphate from D-ribulose 5-phosphate
Step 1 of 1: 3,4-dihydroxy-2-butanone-4-phosphate synthase (EC 4.1.99.12). Genes: ribB (D3218_15575, A0A3A1WQL3)
  D-ribulose 5-phosphate = (2S)-2-hydroxy-3-oxobutyl phosphate + formate + H(+) [RHEA:18457]

Sub-pathway: 5-amino-6-(D-ribitylamino)uracil from GTP
Step 1 of 4: GTP cyclohydrolase II (EC 3.5.4.25). Genes: ribA (D3218_06820, A0A3A1WNB8)
  GTP + 4 H2O = 2,5-diamino-6-hydroxy-4-(5-phosphoribosylamino)-pyrimidine + formate + 2 phosphate + 3 H(+) [RHEA:23704]
Step 2 of 4: diaminohydroxyphosphoribosylaminopyrimidine deaminase (EC 3.5.4.26); 5-amino-6-(5-phosphoribosylamino)uracil reductase (EC 1.1.1.193). Genes: ribD (D3218_02110, A0A3A1WRX2)
  2,5-diamino-6-hydroxy-4-(5-phosphoribosylamino)-pyrimidine + H2O + H(+) = 5-amino-6-(5-phospho-D-ribosylamino)uracil + NH4(+) [RHEA:21868]
  5-amino-6-(5-phospho-D-ribitylamino)uracil + NADP(+) = 5-amino-6-(5-phospho-D-ribosylamino)uracil + NADPH + H(+) [RHEA:17845]

Sub-pathway: riboflavin from 2-hydroxy-3-oxobutyl phosphate and 5-amino-6-(D-ribitylamino)uracil
Step 1 of 2: 6,7-dimethyl-8-ribityllumazine synthase (EC 2.5.1.78). Genes: ribH (D3218_02120, A0A3A1WSL7)
  (2S)-2-hydroxy-3-oxobutyl phosphate + 5-amino-6-(D-ribitylamino)uracil = 6,7-dimethyl-8-(1-D-ribityl)lumazine + phosphate + 2 H2O + H(+) [RHEA:26152]
